Ectoine biosynthesis in Paenibacillus curdlanolyticus YK9

Class: Amine and polyamine biosynthesis. Proteins placed by automatic annotation (unreviewed entries).

Sub-pathway: L-ectoine from L-aspartate 4-semialdehyde
Step 1 of 3: diaminobutyrate--2-oxoglutarate transaminase (EC 2.6.1.76). Genes: PaecuDRAFT_2723 (E0IAZ6)
  L-2,4-diaminobutanoate + 2-oxoglutarate = L-aspartate 4-semialdehyde + L-glutamate [RHEA:11160]
